RNA processing > organelle machinery
Prasinoderma coloniale, MapMan bin assignment (PLAZA 5.0)

Identifier: 16.11
Parent bin: RNA processing
Child terms with annotated genes: RNA processing > organelle machinery > ribonuclease activities (5); RNA processing > organelle machinery > RNA modification (5); RNA processing > organelle machinery > pre-mRNA splicing (1); RNA processing > organelle machinery > post-transcriptional gene expression regulation (1)

RNA processing > organelle machinery > ribonuclease activities (5):
- PRCOL_00002539
- PRCOL_00001006
- PRCOL_00000383
- PRCOL_00002921
- PRCOL_00001677

RNA processing > organelle machinery > RNA modification (5):
PRCOL_00000127, PRCOL_00001138, PRCOL_00001597, PRCOL_00003584, PRCOL_00004989

RNA processing > organelle machinery > pre-mRNA splicing (1):
PRCOL_00000255

RNA processing > organelle machinery > post-transcriptional gene expression regulation (1):
- PRCOL_00006040
